RNA processing > organelle machinery > ribonuclease activities > exo-/endoribonuclease (RNase J)
Selaginella moellendorffii, MapMan bin assignment (PLAZA 5.0)

Identifier: 16.11.1.4
Parent bin: RNA processing > organelle machinery > ribonuclease activities

Genes assigned to this bin (1):
- SMO141G0105
